L-phenylalanine biosynthesis in Marinobacter segnicrescens

Class: Amino-acid biosynthesis. Proteins placed by automatic annotation (unreviewed entries).

Sub-pathway: phenylpyruvate from prephenate
Step 1 of 1: prephenate dehydratase (EC 4.2.1.51); chorismate mutase (EC 5.4.99.5). Genes: SAMN04487962_101214 (A0A1H9YKH9)
  prephenate + H(+) = 3-phenylpyruvate + CO2 + H2O [RHEA:21648]
  chorismate = prephenate [RHEA:13897]
